A KEGG organism pathway
Organism: Choristoneura fumiferana (eastern spruce budworm) (Eukaryotes > Animals > Insects > Lepidoptera)
Derived from the reference map by orthology, which does not show that the pathway is active here.
Only part of this genome's gene assignments is listed here.

## Interactions and regulation (reference wiring, genes placed by orthology)
* mio group (mio, Nup44A, Wdr24, Wdr59) inhibits Iml1/Nprl3.
* Iml1/Nprl3 inhibits RagA-B.
* RagA-B binds RagC-D.
* mnd/JhI-21/gb binds CD98hc.
* AMP activates AMPKalpha.
* AMPKalpha activates the complex of gig + TBC1d7 by phosphorylation.
* The complex of gig + TBC1d7 inhibits Rheb.
* The complex of 141433423 [STK11] + 141431692 [STRADA] + Mo25 activates AMPKalpha by phosphorylation.
* Vha44 group (Vha44, Vha26, Vha14-1, Vha13, VhaSFD, 141429819 [ATPeV1A]) activates Lamtor4/141429027 [LAMTOR2]/141441115 [LAMTOR3].
* Lamtor4/141429027 [LAMTOR2]/141441115 [LAMTOR3] activates the complex of RagA-B + RagC-D.
* BHD/141437840 [FLCN] activates the complex of RagA-B + RagC-D.
* 141444896 [SKP2] inhibits RagA-B by ubiquitination.
* wg group (wg, Wnt6, Wnt2, Wnt4, Wnt10, 141440380 [WNT4], 141429134 [WNT11]) activates the complex of fz/fz2/141440650 [FZD9_10] + 141445298 [LRP5_6].
* The complex of fz/fz2/141440650 [FZD9_10] + 141445298 [LRP5_6] activates dsh.
* dsh inhibits sgg.
* sgg activates the complex of gig + TBC1d7 by phosphorylation.
* fz/fz2/141440650 [FZD9_10] binds 141445298 [LRP5_6].
* IKKbeta inhibits the complex of gig + TBC1d7 by phosphorylation.
* Pten inhibits Phosphatidylinositol-3,4,5-trisphosphate by phosphorylation.
* Phosphatidylinositol-3,4,5-trisphosphate activates Pdk1.
* S6k activates eIF4B by phosphorylation.
* InR/141437566 [INSR] activates drk and chico.
* drk activates Sos.
* Sos activates Ras85D.
* Ras85D activates raf.
* raf activates Dsor1 by phosphorylation.
* Dsor1 activates rl by phosphorylation.
* rl activates S6kII by phosphorylation.
* rl inhibits the complex of gig + TBC1d7 by phosphorylation.
* S6kII inhibits the complex of gig + TBC1d7 by phosphorylation.
* chico activates Pi3K92E/Pi3K21B by phosphorylation.
* Pi3K92E/Pi3K21B activates Phosphatidylinositol-3,4,5-trisphosphate.
* S6k inhibits chico by phosphorylation.
* 141433188 [RICTOR] binds Sin1.

## Genes
* 141440380: wingless-type MMTV integration site family, member 4 [K00408]
* Wnt6 (141426427): wingless-type MMTV integration site family, member 6 [K00445]
* Wnt2 (141440554): wingless-type MMTV integration site family, member 7 [K00572]
* Pi3K92E (141428307): phosphatidylinositol-4,5-bisphosphate 3-kinase catalytic subunit alpha/beta/delta [K00922; EC 2.7.1.153]
* Wnt4 (141426195): wingless-type MMTV integration site family, member 9 [K01064]
* Pten (141441081): phosphatidylinositol-3,4,5-trisphosphate 3-phosphatase and dual-specificity protein phosphatase PTEN [K01110; EC 3.1.3.16, 3.1.3.48, 3.1.3.67]
* Wnt10 (141426439): wingless-type MMTV integration site family, member 10 [K01357]
* 141429134: wingless-type MMTV integration site family, member 11 [K01384]
* VhaSFD (141441095): V-type H+-transporting ATPase subunit H [K02144]
* 141429819: V-type H+-transporting ATPase subunit A [K02145; EC 7.1.2.2]
* Vha44 (141440551): V-type H+-transporting ATPase subunit C [K02148]
* Vha26 (141438901): V-type H+-transporting ATPase subunit E [K02150]
* Vha14-1 (141427633): V-type H+-transporting ATPase subunit F [K02151]
* Vha13 (141442001): V-type H+-transporting ATPase subunit G [K02152]
* dsh (141442961): segment polarity protein dishevelled [K02353]
* fz2 (141430719): frizzled 5/8 [K02375]
* fz (141426211): frizzled 1/7 [K02432]
* Pi3K21B (141432089): phosphoinositide-3-kinase regulatory subunit alpha/beta/delta [K02649]
* Pkc53E (141436804): classical protein kinase C alpha type [K02677; EC 2.7.11.13]
* 141440650: frizzled 9/10 [K02842]
* 141445298: low density lipoprotein receptor-related protein 5/6 [K03068]
* sgg (141429683): glycogen synthase kinase 3 beta [K03083; EC 2.7.11.26]
* Sos (141443715): son of sevenless [K03099]
* wg (141426425): wingless-type MMTV integration site family, member 1 [K03209]
* eIF4B (141434151): translation initiation factor 4B [K03258]
* 141433572: translation initiation factor 4E [K03259]
* eIF4EHP (141434180): translation initiation factor 4E [K03259]
* 141444896: F-box and leucine-rich repeat protein 1 (S-phase kinase-associated protein 2) [K03875]
* drk (141428979): growth factor receptor-bound protein 2 [K04364]
* raf (141434554): B-Raf proto-oncogene serine/threonine-protein kinase [K04365; EC 2.7.11.1]
* Dsor1 (141440068): mitogen-activated protein kinase kinase 1 [K04368; EC 2.7.12.2]
* 141441115: ragulator complex protein LAMTOR3 [K04370]
* rl (141427962): mitogen-activated protein kinase 1/3 [K04371; EC 2.7.11.24]
* S6kII (141436469): ribosomal protein S6 kinase alpha-1/2/3/6 [K04373; EC 2.7.11.1]
* Rho1 (141435203): Ras homolog gene family, member A [K04513]
* 141437566: insulin receptor [K04527; EC 2.7.10.1]
* InR (141438385): insulin receptor [K04527; EC 2.7.10.1]
* S6k (141428181): ribosomal protein S6 kinase beta [K04688; EC 2.7.11.1]
* Pdk1 (141430482): 3-phosphoinositide dependent protein kinase-1 [K06276; EC 2.7.11.1]
* CD98hc (141432876): solute carrier family 3, member 2 [K06519]
* AMPKalpha (141431269): 5'-AMP-activated protein kinase, catalytic alpha subunit [K07198; EC 2.7.11.31]
* gig (141428549): tuberous sclerosis 2 [K07207]
* Rheb (141433194): Ras homolog enriched in brain [K07208]
* IKKbeta (141429376): inhibitor of nuclear factor kappa-B kinase subunit beta [K07209; EC 2.7.11.10]
* 141433423: serine/threonine-protein kinase 11 [K07298; EC 2.7.11.1]
* Ras85D (141439929): GTPase KRas [K07827]
* Lst8 (141437490): target of rapamycin complex subunit LST8 [K08266]
* 141433188: rapamycin-insensitive companion of mTOR [K08267]
* Atg1 (141437284): serine/threonine-protein kinase ULK2 [K08269; EC 2.7.11.1]
* 141431692: STE20-related kinase adapter protein alpha-like [K08271]
* Mo25 (141426709): calcium binding protein 39 [K08272]
* BHD (141430183): folliculin [K09594]
* 141437840: folliculin [K09594]
* CLIP-190 (141428013): CAP-Gly domain-containing linker protein 1 [K10421]
* mnd (141426719): solute carrier family 7 (L-type amino acid transporter), member 5 [K13780]
* JhI-21 (141426723): solute carrier family 7 (L-type amino acid transporter), member 5 [K13780]
* gb (141432385): solute carrier family 7 (L-type amino acid transporter), member 5 [K13780]
* Nup44A (141434662): nucleoporin SEH1 [K14299]
* Lpin (141438296): phosphatidate phosphatase LPIN [K15728; EC 3.1.3.4]
* chico (141440728): insulin receptor substrate 1 [K16172]
* RagA-B (141430451): Ras-related GTP-binding protein A/B [K16185]
* RagC-D (141437770): Ras-related GTP-binding protein C/D [K16186]
* TBC1d7 (141442473): TBC1 domain family member 7 [K20396]
* 141429027: ragulator complex protein LAMTOR2 [K20398]
* Lamtor4 (141437393): ragulator complex protein LAMTOR4 [K20399]
* Tti1 (141433911): TELO2-interacting protein 1 [K20403]
* Iml1 (141428243): SEA/GATOR complex protein SEA1/DEPDC5 [K20404]
* Nprl3 (141429713): nitrogen permease regulator 3 [K20406]
* mio (141437457): SEA/GATOR complex protein SEA4/MIOS [K20407]
* Wdr24 (141437453): SEA/GATOR complex protein SEA2/WDR24 [K20408]
* Wdr59 (141445113): SEA/GATOR complex protein SEA3/WDR59 [K20409]
* Sin1 (141444694): target of rapamycin complex 2 subunit MAPKAP1/AVO1 [K20410]

Name of this pathway: mTOR signaling pathway - Choristoneura fumiferana (eastern spruce budworm)
KEGG pathway cfum04150
Class: Environmental Information Processing > Signal transduction
